# Pyruvate metabolism - Salvia splendens (scarlet sage)
KEGG pathway sspl00620
Organism: Salvia splendens (scarlet sage) (Eukaryotes > Plants > Eudicots > Mint family)
The steps and any description are KEGG's general ones. This genome's genes are matched to them by orthology.
Class: Metabolism > Carbohydrate metabolism

C4-dicarboxylic acid cycle, NADP - malic enzyme type (module M00172, complete in this genome)
1. Phosphoenolpyruvate => Oxaloacetate. Orthophosphate + Oxaloacetate <=> H2O + Phosphoenolpyruvate + CO2 (R00345, EC 4.1.1.31). Catalysed by phosphoenolpyruvate carboxylase: 121741783, 121744283, 121757026, PPC4 (121768063), 121768276, 121770805, 121775059, 121777107, 121802665, 121809756.
2. Oxaloacetate <=> (S)-Malate. (S)-Malate + NADP+ <=> Oxaloacetate + NADPH + H+ (R00343, EC 1.1.1.82). Catalysed by malate dehydrogenase (NADP+): 121761461, 121763643, 121791094.
3. (S)-Malate <=> Pyruvate + CO2. (S)-Malate + NADP+ <=> Pyruvate + CO2 + NADPH + H+ (R00216, EC 1.1.1.40). Catalysed by malate dehydrogenase (oxaloacetate-decarboxylating)(NADP+): 121742123, 121745331, 121768419, 121771676, 121778626, 121779785, 121780873, 121782096, 121796312, 121804561, 121809760.
4. Pyruvate <=> Phosphoenolpyruvate. ATP + Pyruvate + Orthophosphate <=> AMP + Phosphoenolpyruvate + Diphosphate (R00206, EC 2.7.9.1). Catalysed by pyruvate, orthophosphate dikinase: 121795898, 121801270.

Pyruvate oxidation, pyruvate => acetyl-CoA (module M00307, complete in this genome)
1. Pyruvate + Thiamin diphosphate => 2-(alpha-Hydroxyethyl)thiamine diphosphate. Pyruvate + Thiamin diphosphate <=> 2-(alpha-Hydroxyethyl)thiamine diphosphate + CO2 (R00014, EC 1.2.4.1). Catalysed by pyruvate dehydrogenase E1 component subunit alpha: 121746807, 121746845, 121756326, 121759353, 121794768, 121798163, 121802312; pyruvate dehydrogenase E1 component subunit beta: 121747036, 121751823, 121756155, 121756869, 121760342, 121765544, 121768005, 121772661, 121775585, 121776109, 121787154, 121789662.
2. 2-(alpha-Hydroxyethyl)thiamine diphosphate + Enzyme N6-(lipoyl)lysine <=> [Dihydrolipoyllysine-residue acetyltransferase] S-acetyldihydrolipoyllysine + Thiamin diphosphate (R03270, EC 1.2.4.1). Catalysed by pyruvate dehydrogenase E1 component subunit alpha: 121746807, 121746845, 121756326, 121759353, 121794768, 121798163, 121802312; pyruvate dehydrogenase E1 component subunit beta: 121747036, 121751823, 121756155, 121756869, 121760342, 121765544, 121768005, 121772661, 121775585, 121776109, 121787154, 121789662.
3. [Dihydrolipoyllysine-residue acetyltransferase] S-acetyldihydrolipoyllysine <=> Acetyl-CoA + Enzyme N6-(dihydrolipoyl)lysine. Acetyl-CoA + Enzyme N6-(dihydrolipoyl)lysine <=> CoA + [Dihydrolipoyllysine-residue acetyltransferase] S-acetyldihydrolipoyllysine (R02569, EC 2.3.1.12). Catalysed by pyruvate dehydrogenase E2 component (dihydrolipoyllysine-residue acetyltransferase): 121745403, 121746747, 121750641, 121752515, 121769472, 121771760, 121778169, 121779494, 121779601, 121782252, 121782772, 121786662, 121794194, 121797762, 121811552.
- Alternative to steps 1-3: Pyruvate => Acetyl-CoA. Pyruvate + CoA + NAD+ <=> Acetyl-CoA + CO2 + NADH + H+ (R00209, EC 1.2.1.104). Catalysed by pyruvate dehydrogenase E1 component subunit alpha: 121746807, 121746845, 121756326, 121759353, 121794768, 121798163, 121802312; pyruvate dehydrogenase E1 component subunit beta: 121747036, 121751823, 121756155, 121756869, 121760342, 121765544, 121768005, 121772661, 121775585, 121776109, 121787154, 121789662; dihydrolipoyl dehydrogenase: 121749036, 121767638, 121768138, 121771820, 121771955, 121792318, 121796082, 121799806, 121801228, 121801853, 121807320; pyruvate dehydrogenase E2 component (dihydrolipoyllysine-residue acetyltransferase): 121745403, 121746747, 121750641, 121752515, 121769472, 121771760, 121778169, 121779494, 121779601, 121782252, 121782772, 121786662, 121794194, 121797762, 121811552.
4. Enzyme N6-(dihydrolipoyl)lysine <=> Enzyme N6-(lipoyl)lysine. Enzyme N6-(dihydrolipoyl)lysine + NAD+ <=> Enzyme N6-(lipoyl)lysine + NADH + H+ (R07618, EC 1.8.1.4). Catalysed by dihydrolipoyl dehydrogenase: 121749036, 121767638, 121768138, 121771820, 121771955, 121792318, 121796082, 121799806, 121801228, 121801853, 121807320.

Further reactions
- Oxaloacetate <=> (S)-Malate. (S)-Malate + NAD+ <=> Oxaloacetate + NADH + H+ (R00342, EC 1.1.1.37). Catalysed by malate dehydrogenase: 121745115, 121751942, 121789165, 121802209, 121802431, 121806229, 121808572, 121811310; malate dehydrogenase: 121761888, 121773209, 121773289, 121774232, 121775998, 121777284, 121780294, 121782869, 121785006, 121786070, 121802610, 121803934, 121805371, 121806703.
- Phosphoenolpyruvate => Pyruvate. ATP + Pyruvate <=> ADP + Phosphoenolpyruvate (R00200, EC 2.7.1.40). Catalysed by pyruvate kinase: 121746576, 121747959, 121748428, 121748451, 121750369, 121750642, 121752144, 121752371, 121755090, 121759416, 121762603, 121766026, 121767098, 121768280, 121768713, 121770606, 121772150, 121775593, 121775735, 121778090, 121784676, 121785043, 121785751, 121789532, 121789618, 121794665, 121797984, 121798815, 121801965, 121803025, 121804975, 121807743, 121809287, 121809591.
- Acetyl phosphate => Acetate. Acetyl phosphate + H2O <=> Acetate + Orthophosphate (R00317, EC 3.6.1.7). Catalysed by acylphosphatase: 121786212.
- Acetate <=> Acetyl adenylate. ATP + Acetate <=> Diphosphate + Acetyl adenylate (R00316, EC 6.2.1.1). Catalysed by acetyl-CoA synthetase: 121756780, 121762092, 121765323; acetate/butyrate---CoA ligase: 121776548, 121796084, 121797029, 121799814.
- Acetyl adenylate <=> Acetyl-CoA. Acetyl adenylate + CoA <=> AMP + Acetyl-CoA (R00236, EC 6.2.1.1). Catalysed by acetyl-CoA synthetase: 121756780, 121762092, 121765323; acetate/butyrate---CoA ligase: 121776548, 121796084, 121797029, 121799814.
- Acetyl-CoA => Acetoacetyl-CoA. 2 Acetyl-CoA <=> CoA + Acetoacetyl-CoA (R00238, EC 2.3.1.9). Catalysed by acetyl-CoA C-acetyltransferase: 121741941, 121744984, 121753586, 121758207, 121776322.
- Acetyl-CoA => (S)-Malate. (S)-Malate + CoA <=> Acetyl-CoA + H2O + Glyoxylate (R00472, EC 2.3.3.9). Catalysed by malate synthase: 121783687, 121787809, 121805115.
- (S)-Malate <=> Pyruvate. (S)-Malate + NAD+ <=> Pyruvate + CO2 + NADH + H+ (R00214, EC 1.1.1.39). Catalysed by malate dehydrogenase (decarboxylating): 121752213, 121752219, 121784963, 121792605, 121794541, 121795196, 121798772.
- Acetyl-CoA => Malonyl-CoA. ATP + Acetyl-CoA + HCO3- <=> ADP + Orthophosphate + Malonyl-CoA (R00742, EC 6.4.1.2). Catalysed by acetyl-CoA carboxylase, biotin carboxylase subunit: 121772729, 121794608, 121801182, 121801951, 121807633; acetyl-CoA carboxylase carboxyl transferase subunit alpha: 121784978, 121785036, 121809708, 121809787; acetyl-CoA carboxylase carboxyl transferase subunit beta: 121788939, 121809565, accD (59436041); acetyl-CoA carboxylase biotin carboxyl carrier protein: 121761537, 121765239, 121778316, 121780048, 121782298, 121782873, 121784202, 121785138, 121786226, 121791057; acetyl-CoA carboxylase / biotin carboxylase 1: 121754703, 121792868.
- Acetyl-CoA => alpha-Isopropylmalate. alpha-Isopropylmalate + CoA <=> Acetyl-CoA + 3-Methyl-2-oxobutanoic acid + H2O (R01213, EC 2.3.3.13). Catalysed by 2-isopropylmalate synthase: 121744550, 121774902, 121776273.
- (R)-Lactate => Pyruvate. (R)-Lactate + 2 Ferricytochrome c <=> Pyruvate + 2 Ferrocytochrome c + 2 H+ (R00197, EC 1.1.2.4). Catalysed by D-lactate dehydrogenase (cytochrome): 121747444, 121792146.
- Oxaloacetate <=> Phosphoenolpyruvate. ATP + Oxaloacetate <=> ADP + Phosphoenolpyruvate + CO2 (R00341, EC 4.1.1.49). Catalysed by phosphoenolpyruvate carboxykinase (ATP): 121753674, 121756228, 121756833, 121775474, 121777940, 121791645, 121792784.
- Phosphoenolpyruvate => Pyruvate. Nucleoside triphosphate + Pyruvate <=> NDP + Phosphoenolpyruvate (R02320, EC 2.7.1.40). Catalysed by pyruvate kinase: 121746576, 121747959, 121748428, 121748451, 121750369, 121750642, 121752144, 121752371, 121755090, 121759416, 121762603, 121766026, 121767098, 121768280, 121768713, 121770606, 121772150, 121775593, 121775735, 121778090, 121784676, 121785043, 121785751, 121789532, 121789618, 121794665, 121797984, 121798815, 121801965, 121803025, 121804975, 121807743, 121809287, 121809591.
- (S)-Malate <=> Fumarate. (S)-Malate <=> Fumarate + H2O (R01082, EC 4.2.1.2). Catalysed by fumarate hydratase, class II: 121748125, 121752160.
- (S)-Lactate <=> Pyruvate. (S)-Lactate + NAD+ <=> Pyruvate + NADH + H+ (R00703, EC 1.1.1.27). Catalysed by L-lactate dehydrogenase: 121795675, 121799317.
- Ethanol <=> Acetaldehyde. Ethanol + NADP+ <=> Acetaldehyde + NADPH + H+ (R00746, EC 1.1.1.2). Catalysed by alcohol dehydrogenase (NADP+): 121761172, 121761186, 121764871, 121792117, 121796850.
- Acetaldehyde <=> Acetate. Acetaldehyde + NAD+ + H2O <=> Acetate + NADH + H+ (R00710, EC 1.2.1.3). Catalysed by aldehyde dehydrogenase (NAD+): 121748310, 121755808, 121756856, 121758725, 121762588, 121767169, 121769907, 121774679, 121777234, 121781063, 121786119, 121787403, 121801245, 121801869, 121811165; aldehyde dehydrogenase family 7 member A1: 121769176, 121772143, 121789974, 121797122, 121801193.
- Ethanol <=> Acetaldehyde. Ethanol + NAD+ <=> Acetaldehyde + NADH + H+ (R00754, EC 1.1.1.1). Catalysed by alcohol dehydrogenase: 121755631, 121759310, 121766618, 121784688; S-(hydroxymethyl)glutathione dehydrogenase / alcohol dehydrogenase: 121752836, 121759132, 121762742, 121765085, 121780543, 121792682, 121793313, 121793395, 121793403, 121793419; alcohol dehydrogenase class-P: 121785827, 121804377, 121805478.
- (R)-S-Lactoylglutathione => (R)-Lactate. (R)-S-Lactoylglutathione + H2O <=> Glutathione + (R)-Lactate (R01736, EC 3.1.2.6). Catalysed by hydroxyacylglutathione hydrolase: 121774961, 121777932, 121794478, 121798543.
- Methylglyoxal => (R)-Lactate. (R)-Lactate <=> Methylglyoxal + H2O (R09796, EC 4.2.1.130). Catalysed by D-lactate dehydratase: 121783305, 121787483.
- (R)-S-Lactoylglutathione <=> Methylglyoxal. (R)-S-Lactoylglutathione <=> Glutathione + Methylglyoxal (R02530, EC 4.4.1.5). Catalysed by lactoylglutathione lyase: 121742084, 121742342, 121743135, 121744917, 121774654, 121777647, 121796348, 121801644.

Compounds on the reference map, across all species
Pyruvate; Acetyl-CoA; Acetate; Oxaloacetate; Succinate; Formate; Thiamin diphosphate; Phosphoenolpyruvate; Malonyl-CoA; Acetaldehyde; Fumarate; (S)-Malate; (S)-Lactate; Acetyl phosphate; (R)-Lactate; Acetoacetyl-CoA; (S)-Lactaldehyde; Ethanol; Methylglyoxal; (R)-Lactaldehyde; (R)-2-Hydroxybutane-1,2,4-tricarboxylate; (R)-2-Ethylmalate; alpha-Isopropylmalate; Acetylenedicarboxylate; (R)-S-Lactoylglutathione; 2-Hydroxyethylenedicarboxylate; 2-(alpha-Hydroxyethyl)thiamine diphosphate; Acetyl adenylate; 2-Propylmalate; Enzyme N6-(lipoyl)lysine; Enzyme N6-(dihydrolipoyl)lysine; [Dihydrolipoyllysine-residue acetyltransferase] S-acetyldihydrolipoyllysine

Modules complete in this genome
- C4-dicarboxylic acid cycle, NADP - malic enzyme type (M00172)
- CAM (Crassulacean acid metabolism), dark (M00168)
- Pyruvate oxidation, pyruvate => acetyl-CoA (M00307)
- CAM (Crassulacean acid metabolism), light (M00169)

Related pathways
- Glycolysis / Gluconeogenesis; Citrate cycle (TCA cycle); Fatty acid biosynthesis; Alanine, aspartate and glutamate metabolism; Glycine, serine and threonine metabolism; Valine, leucine and isoleucine biosynthesis; Lysine biosynthesis; Glyoxylate and dicarboxylate metabolism; Propanoate metabolism; Butanoate metabolism; Nicotinate and nicotinamide metabolism
